MapMan bin: Carbohydrate metabolism > oxidative pentose phosphate pathway > non-oxidative phase > transaldolase
Species: Setaria italica
Database: MapMan bin assignment (PLAZA 5.0)
Identifier: 3.9.2.4
Parent bin: Carbohydrate metabolism > oxidative pentose phosphate pathway > non-oxidative phase

Genes assigned to this bin (1):
- Seita.5G437000
